Reactions with no subsystem in Lysinimicrobium soli NBRC 109394
Subsystem of EMBL GEMs Lysinimicrobium soli NBRC 109394, a genome-scale metabolic model of Lysinimicrobium soli NBRC 109394. It holds 16 reactions and 9 genes.

1. L-alanine dehydrogenase (ALAD_syn), EC 1.4.1.1
   H+ + NADH + Ammonium + Pyruvate → L-Alanine + H2O + NAD+  (cytosol)
   Genes: WP_062463584.1

2. Biomass reaction (Growth)
   0.000215957 10-Formyltetrahydrofolate + 0.497466 L-Alanine + 0.000215957 S-Adenosyl-L-methionine + 0.286451 L-Arginine + 0.233442 L-Asparagine + 0.233442 L-Aspartate + 52.4155 ATP + 0.00504062 Calcium + 0.00504062 Chloride + 0.000557809 CoA + 9.68419e-05 Co2+ + 0.129292 CTP + 0.000686609 Cu2+ + 0.0886878 L-Cysteine + 0.0253397 DATP + 0.0261638 DCTP + 0.0261638 DGTP + 0.0253397 DTTP + 0.000215957 FAD + 0.00650293 Fe2+ + 0.00756142 Fe3+ + 0.254849 L-Glutamine + 0.254849 L-Glutamate + 0.59329 Glycine + 0.208303 GTP + 47.0666 H2O + 0.0917461 L-Histidine + 0.281354 L-Isoleucine + 0.189029 Potassium + 0.436303 L-Leucine + 0.332324 L-Lysine + 0.148832 L-Methionine + 0.00840103 Magnesium + 0.000215957 5,10-Methylenetetrahydrofolate + 0.000669178 Mn2+ + 9.68419e-05 Menaquinol 8 + 0.00177318 NAD+ + 0.000432883 NADP+ + 0.179414 L-Phenylalanine + 0.214074 L-Proline + 0.000215957 Pyridoxal 5'-phosphate + 0.000215957 Riboflavin + 0.208977 L-Serine + 0.004201 Sulfate + 0.000215957 5,6,7,8-Tetrahydrofolate + 0.000215957 Thiamine diphosphate + 0.245675 L-Threonine + 0.0550478 L-Tryptophan + 0.133541 L-Tyrosine + 0.0968419 Undecaprenyl-diphospho-N-acetylmuramoyl-(N-acetylglucosamine)-L-ala-D-glu-meso-2,6-diaminopimeloyl-D-ala-D-ala + 0.139553 UTP + 0.409798 L-Valine + 0.000330231 Zinc → 52.2462 ADP + 52.2462 H+ + 52.242 Phosphate + 0.749462 Diphosphate  (cytosol)

3. CYSS2, EC 2.5.1.47
   O-Acetyl-L-serine + Thiosulfate → Acetate + S-Sulfo-L-cysteine  (cytosol)
   Genes: WP_062462226.1

4. NAD(P)H-flavin oxidoreductase (FLDO), EC 1.5.1.39
   Reduced FMN + NADP+ → FMN + H+ + NADPH  (cytosol)
   Genes: WP_062464321.1

5. Glutathione peroxidase (GTHPe_1)
   Oxidized glutathione + 2 H2O ⇌ 2 Reduced glutathione + Hydrogen peroxide  (extracellular space)
   Genes: WP_062464670.1

6. Acetohydroxy acid isomeroreductase (KARA1i), EC 1.1.1.86
   (S)-2-Acetolactate + H+ + NADPH → (R)-2,3-Dihydroxy-3-methylbutanoate + NADP+  (cytosol)
   Genes: WP_062463866.1

7. 3-ketoacyl-CoA thiolase (KAT2), EC 2.3.1.9
   3-Oxohexanoyl-CoA + CoA → Acetyl-CoA + Butanoyl-CoA  (cytosol)
   Genes: WP_062464675.1

8. 3-ketoacyl-CoA thiolase (KAT3), EC 2.3.1.9
   3-Oxooctanoyl-CoA + CoA → Acetyl-CoA + Hexanoyl-CoA (n-C6:0CoA)  (cytosol)
   Genes: WP_062464675.1

9. 3-ketoacyl-CoA thiolase (KAT4), EC 2.3.1.9
   3-Oxodecanoyl-CoA + CoA → Acetyl-CoA + Octanoyl-CoA (n-C8:0CoA)  (cytosol)
   Genes: WP_062464675.1

10. 3-ketoacyl-CoA thiolase (KAT5), EC 2.3.1.9
   3-Oxododecanoyl-CoA + CoA → Acetyl-CoA + Decanoyl-CoA (n-C10:0CoA)  (cytosol)
   Genes: WP_062464675.1

11. 3-ketoacyl-CoA thiolase (KAT6), EC 2.3.1.9
   3-Oxotetradecanoyl-CoA + CoA → Acetyl-CoA + Dodecanoyl-CoA (n-C12:0CoA)  (cytosol)
   Genes: WP_062464675.1

12. 3-ketoacyl-CoA thiolase (KAT7), EC 2.3.1.9
   3-Oxohexadecanoyl-CoA + CoA → Acetyl-CoA + Tetradecanoyl-CoA (n-C14:0CoA)  (cytosol)
   Genes: WP_062464675.1

13. Nicotinate phosphoribosyltransferase (NCTPPRT)
   Nicotinate D-ribonucleotide + Diphosphate ⇌ H+ + Nicotinate + 5-Phospho-alpha-D-ribose 1-diphosphate  (cytosol)

14. Phosphoglycerate mutase (PGM_1), EC 5.4.2.12
   3-Phospho-D-glycerate ⇌ D-Glycerate 2-phosphate  (cytosol)
   Genes: WP_082104543.1

15. PPGKr, EC 3.1.3.9
   D-Glucose 6-phosphate + H2O → D-Glucose + Phosphate  (cytosol)
   Genes: WP_062464052.1

16. Xylose isomerase (XYLI2i), EC 5.3.1.5
   D-Fructose → D-Glucose  (cytosol)
   Genes: WP_062463822.1

Genes: WP_062463584.1, WP_062462226.1, WP_062464321.1, WP_062464670.1, WP_062463866.1, WP_062464675.1, WP_082104543.1, WP_062464052.1, WP_062463822.1